Organism: Flavobacterium fluvii. Proteins placed by automatic annotation (unreviewed entries).

Sub-pathway: glutaryl-CoA from L-lysine
Step 6 of 6: dihydrolipoyllysine-residue succinyltransferase (EC 2.3.1.61). Genes: SAMN05443549_101798 (A0A1M5FJ34)
  N(6)-[(R)-dihydrolipoyl]-L-lysyl-[protein] + succinyl-CoA = N(6)-[(R)-S(8)-succinyldihydrolipoyl]-L-lysyl-[protein] + CoA [RHEA:15213]

Pathway: L-lysine degradation via saccharopine pathway (amino-acid degradation) in Flavobacterium fluvii.
